EMBL GEMs Herbaspirillum autotrophicum IAM 14942: Butanoate metabolism
Organism: Herbaspirillum autotrophicum IAM 14942
3 reactions and 3 genes.
The model file names no subsystems; reactions are grouped by the subsystem or pathway that their identifiers have in BiGG, VMH, KEGG or MetaCyc, so a group may be only a fragment of its pathway.

- NAD+ + R Acetoin → H+ + NADH + Diacetyl in the cytosol. Acetoin dehydrogenase (EC 1.1.1.303), encoded by WP_050460766.1.
- NADP+ + R Acetoin → H+ + NADPH + Diacetyl in the cytosol. Acetoin dehydrogenase, encoded by WP_050460766.1.
- CO2 + H2O ⇌ H+ + Bicarbonate in the cytosol. HCO3 equilibration reaction (EC 4.2.1.1), encoded by WP_050463636.1 or WP_050465042.1 (can also be spontaneous).